# Teichoic acid biosynthesis - Arcobacter sp. L
KEGG pathway arc00552
Organism: Arcobacter sp. L (Prokaryotes > Bacteria > Campylobacterota > Arcobacter)
The steps and any description are KEGG's general ones. This genome's genes are matched to them by orthology.
Class: Metabolism > Glycan biosynthesis and metabolism

[Reactions]
  di-trans,poly-cis-Undecaprenyl diphosphate => di-trans,poly-cis-Undecaprenyl phosphate. di-trans,poly-cis-Undecaprenyl diphosphate + H2O <=> di-trans,poly-cis-Undecaprenyl phosphate + Orthophosphate (R05627, EC 3.6.1.27). Catalysed by undecaprenyl-diphosphatase: ABLL_2489.
